Organism: Polaribacter vadi. Proteins placed by automatic annotation (unreviewed entries).

Member: molybdopterin molybdotransferase (EC 2.10.1.1). Genes: LPB3_12400 (A0A1B8TTD9)
  adenylyl-molybdopterin + molybdate = Mo-molybdopterin + AMP + H(+) [RHEA:35047]
Member: cyclic pyranopterin monophosphate synthase (EC 4.6.1.17). Genes: LPB3_12395 (A0A1B8TUE3)
  (8S)-3',8-cyclo-7,8-dihydroguanosine 5'-triphosphate = cyclic pyranopterin phosphate + diphosphate [RHEA:49580]
Other members. Genes: LPB3_01215 (A0A1B8U3C4)

Pathway: molybdopterin biosynthesis (cofactor biosynthesis) in Polaribacter vadi.
